GDP-alpha-D-mannose biosynthesis in Alcanivorax nanhaiticus

Class: Nucleotide-sugar biosynthesis. Proteins placed by automatic annotation (unreviewed entries).

Sub-pathway: GDP-alpha-D-mannose from alpha-D-mannose 1-phosphate (GTP route)
Step 1 of 1: mannose-1-phosphate guanylyltransferase (EC 2.7.7.13). Genes: Y5S_03042 (A0A095SH22)
  alpha-D-mannose 1-phosphate + GTP + H(+) = GDP-alpha-D-mannose + diphosphate [RHEA:15229]
